Organism: Salvia bowleyana
Source: MapMan bin assignment (PLAZA 5.0)

Genes assigned to this bin (1):
- SalBow3G4061

MapMan bin: RNA processing > RNA modification > mRNA methylation > adenosine N6-methylation > E3 ubiquitin ligase (HAKAI)
Identifier: 16.5.8.1.2
Parent bin: RNA processing > RNA modification > mRNA methylation > adenosine N6-methylation
